A KEGG organism pathway
Organism: Flavobacterium enshiense (Prokaryotes > Bacteria > Bacteroidota > Flavobacterium)
Derived from the reference map by orthology, which does not show that the pathway is active here.

## Genes
  LZF87_00910: TolC family protein [K12340]
  LZF87_01475: TolC family protein [K12340]
  LZF87_03645: TolC family protein [K12340]
  LZF87_04445: TolC family protein [K12340]
  LZF87_08600: TolC family protein [K12340]
  secDF (LZF87_08000): protein translocase subunit SecDF [K12257]
  secE (LZF87_00160): preprotein translocase subunit SecE [K03073]
  secG (LZF87_00790): preprotein translocase subunit SecG [K03075]
  secY (LZF87_06295): preprotein translocase subunit SecY [K03076]
  yajC (LZF87_13330): preprotein translocase subunit YajC [K03210]
  yidC (LZF87_13560): membrane protein insertase YidC [K03217]
  secA (LZF87_07285): preprotein translocase subunit SecA [K03070; EC 7.4.2.8]
  ftsY (LZF87_07415): signal recognition particle-docking protein FtsY [K03110]
  ffh (LZF87_06895): signal recognition particle protein [K03106; EC 3.6.5.4]
  LZF87_01080: twin-arginine translocase TatA/TatE family subunit [K03116]
  tatA (LZF87_03275): twin-arginine translocase TatA/TatE family subunit [K03116]
  tatC (LZF87_06720): twin-arginine translocase subunit TatC [K03118]

This pathway is Bacterial secretion system - Flavobacterium enshiense.
KEGG pathway feh03070
Class: Environmental Information Processing > Membrane transport

Gram-negative bacteria secrete a wide range of proteins whose functions include biogenesis of organelles, such as pilli and flagella, nutrient acquisition, virulence, and efflux of drugs and other toxins. Six distinct secretion systems have been shown to mediate protein export through the inner and outer membranes of Gram-negative bacteria. These pathways are highly conserved throughout the Gram-negative bacterial species. In Gram-positive bacteria, secreted proteins are commonly translocated across the single membrane by the Sec pathway or the two-arginine (Tat) pathway.
